Cysteine and methionine metabolism - Deinococcus geothermalis
KEGG pathway dge00270
Organism: Deinococcus geothermalis (Prokaryotes > Bacteria > Deinococcota > Deinococcus)
Projected from a reference pathway through KEGG orthologs, so not all of it need apply to this organism.
Class: Metabolism > Amino acid metabolism

Cysteine and methionine are sulfur-containing amino acids. Cysteine is synthesized from serine through different pathways in different organism groups. In bacteria and plants, cysteine is converted from serine (via acetylserine) by transfer of hydrogen sulfide. In animals, methionine-derived homocysteine is used as sulfur source and its condensation product with serine (cystathionine) is converted to cysteine. Cysteine is metabolized to pyruvate in multiple routes. Methionine is an essential amino acid, which animals cannot synthesize. In bacteria and plants, methionine is synthesized from aspartate. S-Adenosylmethionine (SAM), synthesized from methionine and ATP, is a methyl group donor in many important transfer reactions including DNA methylation for regulation of gene expression. SAM may also be used to regenerate methionine in the methionine salvage pathway.

## Cysteine biosynthesis, serine => cysteine (module M00021, complete in this genome)
Step 1: L-Serine <=> O-Acetyl-L-serine. L-Serine + Acetyl-CoA <=> O-Acetyl-L-serine + CoA (R00586, EC 2.3.1.30). Catalysed by serine O-acetyltransferase: Dgeo_0348.
Step 2: O-Acetyl-L-serine + Hydrogen sulfide => L-Cysteine. O-Acetyl-L-serine + Hydrogen sulfide <=> L-Cysteine + Acetate (R00897, EC 2.5.1.47). Catalysed by cysteine synthase: Dgeo_1657.

## Methionine biosynthesis, aspartate => homoserine => methionine (module M00017, partly present)
Step 1: L-Aspartate => 4-Phospho-L-aspartate. ATP + L-Aspartate <=> ADP + 4-Phospho-L-aspartate (R00480, EC 2.7.2.4). Catalysed by aspartate kinase: Dgeo_1127.
Step 2: 4-Phospho-L-aspartate => L-Aspartate 4-semialdehyde. L-Aspartate 4-semialdehyde + Orthophosphate + NADP+ <=> 4-Phospho-L-aspartate + NADPH + H+ (R02291, EC 1.2.1.11). Catalysed by aspartate-semialdehyde dehydrogenase: Dgeo_1782.
Step 3: L-Aspartate 4-semialdehyde <=> L-Homoserine. L-Homoserine + NAD+ <=> L-Aspartate 4-semialdehyde + NADH + H+ (R01773, EC 1.1.1.3). Catalysed by homoserine dehydrogenase: Dgeo_0610. Alternatively: L-Homoserine + NADP+ <=> L-Aspartate 4-semialdehyde + NADPH + H+ (R01775, EC 1.1.1.3). Catalysed by homoserine dehydrogenase: Dgeo_0610.
Step 4: L-Homoserine <=> O-Succinyl-L-homoserine. Succinyl-CoA + L-Homoserine <=> CoA + O-Succinyl-L-homoserine (R01777, EC 2.3.1.46). Catalysed by homoserine O-acetyltransferase/O-succinyltransferase: Dgeo_0517, Dgeo_0807.
Step 5: O-Succinyl-L-homoserine => L-Cystathionine. Reaction R03260. No gene is listed for this step.
Step 6: From the product of step 3: L-Homoserine => O-Phospho-L-homoserine. ATP + L-Homoserine <=> ADP + O-Phospho-L-homoserine (R01771, EC 2.7.1.39). Catalysed by homoserine kinase: Dgeo_2253.
Step 7: O-Phospho-L-homoserine => L-Cystathionine. Reaction R13363. No gene is listed for this step.
Step 8: L-Cystathionine => L-Homocysteine. L-Cystathionine + H2O <=> L-Homocysteine + Ammonia + Pyruvate (R01286, EC 4.4.1.13). Catalysed by cysteine-S-conjugate beta-lyase: Dgeo_0781.
Step 9: L-Homocysteine => L-Methionine. 5-Methyltetrahydrofolate + L-Homocysteine <=> Tetrahydrofolate + L-Methionine (R00946, EC 2.1.1.13). Catalysed by 5-methyltetrahydrofolate--homocysteine methyltransferase: Dgeo_1336.

## Cysteine biosynthesis, methionine => cysteine (module M00609, partly present)
Step 1: L-Methionine => S-Adenosyl-L-methionine. Orthophosphate + Diphosphate + S-Adenosyl-L-methionine <=> ATP + L-Methionine + H2O (R00177, EC 2.5.1.6). Catalysed by S-adenosylmethionine synthetase: Dgeo_0287.
Step 2: S-Adenosyl-L-methionine => S-Adenosyl-L-homocysteine. Reaction R10404. No gene is listed for this step.
Step 3: S-Adenosyl-L-homocysteine => S-Ribosyl-L-homocysteine. S-Adenosyl-L-homocysteine + H2O <=> S-Ribosyl-L-homocysteine + Adenine (R00194, EC 3.2.2.9). Catalysed by adenosylhomocysteine nucleosidase: Dgeo_0776.
Step 4: S-Ribosyl-L-homocysteine => L-Homocysteine. S-Ribosyl-L-homocysteine <=> (S)-4,5-Dihydroxypentane-2,3-dione + L-Homocysteine (R01291, EC 4.4.1.21). Catalysed by S-ribosylhomocysteine lyase: Dgeo_2248.
Step 5: L-Homocysteine => L-Cystathionine. Reaction R10305. No gene is listed for this step.
Step 6: L-Cystathionine <=> L-Cysteine. Reaction R01001. No gene is listed for this step.

## Further reactions
  5'-Methylthioadenosine => 5-Methylthio-D-ribose. 5'-Methylthioadenosine + H2O <=> Adenine + 5-Methylthio-D-ribose (R01401, EC 3.2.2.9). Catalysed by adenosylhomocysteine nucleosidase: Dgeo_0776.
  5'-Methylthioadenosine => S-Methyl-5-thio-D-ribose 1-phosphate. 5'-Methylthioadenosine + Orthophosphate <=> Adenine + S-Methyl-5-thio-D-ribose 1-phosphate (R01402, EC 2.4.2.28). Catalysed by purine-nucleoside/S-methyl-5'-thioadenosine phosphorylase / adenosine deaminase: Dgeo_0261.
  L-Methionine => Methanethiol. L-Methionine + H2O <=> Methanethiol + Ammonia + 2-Oxobutanoate (R00654, EC 4.4.1.11). Catalysed by methionine-gamma-lyase: Dgeo_0011.
  Methanethiol => L-Methionine. O-Acetyl-L-homoserine + Methanethiol <=> L-Methionine + Acetate (R00651, EC 2.5.1.49). Catalysed by O-acetylhomoserine (thiol)-lyase: Dgeo_0225, Dgeo_0518.
  L-Homoserine => O-Acetyl-L-homoserine. Acetyl-CoA + L-Homoserine <=> CoA + O-Acetyl-L-homoserine (R01776, EC 2.3.1.31). Catalysed by homoserine O-acetyltransferase/O-succinyltransferase: Dgeo_0517, Dgeo_0807.
  O-Acetyl-L-homoserine => L-Homocysteine. O-Acetyl-L-homoserine + Hydrogen sulfide <=> L-Homocysteine + Acetate (R01287, EC 2.5.1.49). Catalysed by O-acetylhomoserine (thiol)-lyase: Dgeo_0225, Dgeo_0518.
  O-Acetyl-L-homoserine => L-Homocysteine. O-Acetyl-L-homoserine + Thiosulfate + Thioredoxin + H+ <=> L-Homocysteine + Sulfite + Thioredoxin disulfide + Acetate (R02026). Catalysed by O-acetylhomoserine (thiol)-lyase: Dgeo_0225, Dgeo_0518.
  2-Oxobutanoate <=> (S)-2-Aminobutanoate. (S)-2-Aminobutanoate + 2-Oxoglutarate <=> 2-Oxobutanoate + L-Glutamate (R10991, EC 2.6.1.42). Catalysed by branched-chain amino acid aminotransferase: Dgeo_2743.
  L-Cysteine <=> Pyruvate. L-Cysteine + H2O <=> Hydrogen sulfide + Pyruvate + Ammonia (R00782, EC 4.4.1.13). Catalysed by cysteine-S-conjugate beta-lyase: Dgeo_0781.
  3-Sulfino-L-alanine => 3-Sulfinylpyruvate. 3-Sulfino-L-alanine + 2-Oxoglutarate <=> 3-Sulfinylpyruvate + L-Glutamate (R02619, EC 2.6.1.1). Catalysed by aspartate aminotransferase: Dgeo_1627.
  Mercaptopyruvate => Pyruvate. Mercaptopyruvate + Thioredoxin <=> Hydrogen sulfide + Pyruvate + Thioredoxin disulfide (R03105, EC 2.8.1.2). Catalysed by thiosulfate/3-mercaptopyruvate sulfurtransferase: Dgeo_0159, Dgeo_2206.
  L-Cysteine <=> Mercaptopyruvate. L-Cysteine + 2-Oxoglutarate <=> Mercaptopyruvate + Glutamate (R00896, EC 2.6.1.1). Catalysed by aspartate aminotransferase: Dgeo_1627.
  L-Cysteate <=> 3-Sulfopyruvate. L-Cysteate + 2-Oxoglutarate <=> 3-Sulfopyruvate + L-Glutamate (R02433, EC 2.6.1.1). Catalysed by aspartate aminotransferase: Dgeo_1627.
  L-Cystine => Thiocysteine. L-Cystine + H2O <=> Pyruvate + Ammonia + Thiocysteine (R02408, EC 4.4.1.13). Catalysed by cysteine-S-conjugate beta-lyase: Dgeo_0781.
  L-Serine => Dehydroalanine. L-Serine <=> Dehydroalanine + H2O (R00590, EC 4.3.1.17). Catalysed by L-serine dehydratase: Dgeo_1331, Dgeo_1332.
  3-Phosphonooxypyruvate <=> 3-Phospho-D-glycerate. 3-Phospho-D-glycerate + NAD+ <=> 3-Phosphonooxypyruvate + NADH + H+ (R01513, EC 1.1.1.95). Catalysed by D-3-phosphoglycerate dehydrogenase / 2-oxoglutarate reductase: Dgeo_0710.
  O-Phospho-L-serine => L-Cysteine. O-Phospho-L-serine + Hydrogen sulfide <=> L-Cysteine + Orthophosphate (R07274, EC 2.5.1.47). Catalysed by cysteine synthase: Dgeo_1657.
  (2R)-3-Sulfolactate <=> 3-Sulfopyruvate. (2R)-3-Sulfolactate + NAD+ <=> 3-Sulfopyruvate + NADH + H+ (R07136, EC 1.1.1.37). Catalysed by malate dehydrogenase: Dgeo_2161.

## Compounds on the reference map, across all species
S-Adenosyl-L-methionine; S-Adenosyl-L-homocysteine; Pyruvate; L-Alanine; L-Aspartate; Glutathione; Sulfate; L-Serine; L-Methionine; Sulfite; L-Cysteine; 2-Oxobutanoate; L-Homocysteine; 5'-Methylthioadenosine; 3-Phospho-D-glycerate; L-Homoserine; Hydrogen sulfide; Methanethiol; L-Aspartate 4-semialdehyde; L-Cystine; L-Cysteate; 3-Sulfino-L-alanine; D-Cysteine; Mercaptopyruvate; O-Acetyl-L-serine; O-Phospho-L-serine; O-Acetyl-L-homoserine; O-Succinyl-L-homoserine; S-Adenosylmethioninamine; 4-Methylthio-2-oxobutanoic acid; 1-Aminocyclopropane-1-carboxylate; L-Homocystine; Thiocysteine; Dehydroalanine; L-Cystathionine; (S)-2-Aminobutanoate; L-Methionine S-oxide; 4-Phospho-L-aspartate; 5-Methylthio-D-ribose; N-Formylmethionine; 3-Phosphonooxypyruvate; S-Inosyl-L-homocysteine; S-Ribosyl-L-homocysteine; S-Methyl-5-thio-D-ribose 1-phosphate; S-Methyl-5-thio-D-ribulose 1-phosphate; Nicotianamine; Aminoacyl-L-methionine; S-Glutathionyl-L-cysteine; 3-Sulfinylpyruvate; 3-Sulfopyruvate; 3-Mercaptolactate; S-Sulfo-L-cysteine; Ethylene; 3-(Methylthio)propanoate; Sulfur dioxide; 1-Deoxy-D-xylulose 5-phosphate; HSO3-; (S)-3-Sulfolactate; (2R)-3-Sulfolactate; 1,2-Dihydroxy-5-(methylthio)pent-1-en-3-one; 2,3-Diketo-5-methylthiopentyl-1-phosphate; 2-Hydroxy-3-keto-5-methylthiopentenyl-1-phosphate; N-Acyl-L-homoserine lactone; 5'-S-Methyl-5'-thioinosine; gamma-L-Glutamyl-L-2-aminobutyrate; Ophthalmate; S-Methyl-1-thio-D-xylulose 5-phosphate

## Modules complete in this genome
  Cysteine biosynthesis, serine => cysteine (M00021)

## Related pathways
  Glycolysis / Gluconeogenesis; Alanine, aspartate and glutamate metabolism; Glycine, serine and threonine metabolism; Valine, leucine and isoleucine biosynthesis; Taurine and hypotaurine metabolism; Glutathione metabolism; Pyruvate metabolism; Propanoate metabolism; Pantothenate and CoA biosynthesis; Terpenoid backbone biosynthesis; Sulfur metabolism
